# Pinene, camphor and geraniol degradation - Nocardia seriolae
KEGG pathway nsr00907
Organism: Nocardia seriolae (Prokaryotes > Bacteria > Actinomycetota > Nocardia)
The steps and any description are KEGG's general ones. This genome's genes are matched to them by orthology.
Class: Metabolism > Metabolism of terpenoids and polyketides

## Reactions
- 3-Hydroxy-3-(4-methylpent-3-en-1-yl)glutaryl-CoA => 7-Methyl-3-oxo-6-octenoyl-CoA. 3-Hydroxy-3-(4-methylpent-3-en-1-yl)glutaryl-CoA <=> 7-Methyl-3-oxo-6-octenoyl-CoA + Acetate (R08090, EC 4.1.3.4). Catalysed by hydroxymethylglutaryl-CoA lyase: hmgL (NS506_02031).
- 7-Methyl-3-oxo-6-octenoyl-CoA => 5-Methylhex-4-enoyl-CoA. 7-Methyl-3-oxo-6-octenoyl-CoA + CoA <=> 5-Methylhex-4-enoyl-CoA + Acetyl-CoA (R08091, EC 2.3.1.16). Catalysed by acetyl-CoA acyltransferase: NS506_04572, NS506_05411, fadA (NS506_00464), NS506_02090, NS506_07383.
- (2E)-5-Methylhexa-2,4-dienoyl-CoA => 3-Hydroxy-5-methylhex-4-enoyl-CoA. (2E)-5-Methylhexa-2,4-dienoyl-CoA + H2O <=> 3-Hydroxy-5-methylhex-4-enoyl-CoA (R08093, EC 4.2.1.17). Catalysed by enoyl-CoA hydratase: NS506_07230, NS506_01422, NS506_05844, NS506_06680; 3-hydroxyacyl-CoA dehydrogenase / enoyl-CoA hydratase / 3-hydroxybutyryl-CoA epimerase: fadJ (NS506_00919).
- 3-Hydroxy-5-methylhex-4-enoyl-CoA => 5-Methyl-3-oxo-4-hexenoyl-CoA. 3-Hydroxy-5-methylhex-4-enoyl-CoA + NAD+ <=> 5-Methyl-3-oxo-4-hexenoyl-CoA + NADH + H+ (R08094, EC 1.1.1.35). Catalysed by 3-hydroxyacyl-CoA dehydrogenase / enoyl-CoA hydratase / 3-hydroxybutyryl-CoA epimerase: fadJ.
- 5-Methyl-3-oxo-4-hexenoyl-CoA => 3-Methylcrotonyl-CoA. 5-Methyl-3-oxo-4-hexenoyl-CoA + CoA <=> 3-Methylcrotonyl-CoA + Acetyl-CoA (R08095, EC 2.3.1.16). Catalysed by acetyl-CoA acyltransferase: NS506_04572, NS506_05411, fadA, NS506_02090, NS506_07383.
- cis-2-Methyl-5-isopropylhexa-2,5-dienoyl-CoA => 3-Hydroxy-2,6-dimethyl-5-methylene-heptanoyl-CoA. cis-2-Methyl-5-isopropylhexa-2,5-dienoyl-CoA + H2O <=> 3-Hydroxy-2,6-dimethyl-5-methylene-heptanoyl-CoA (R06411, EC 4.2.1.17). Catalysed by enoyl-CoA hydratase: NS506_07230, NS506_01422, NS506_05844, NS506_06680; 3-hydroxyacyl-CoA dehydrogenase / enoyl-CoA hydratase / 3-hydroxybutyryl-CoA epimerase: fadJ.
- trans-2-Methyl-5-isopropylhexa-2,5-dienoyl-CoA => 3-Hydroxy-2,6-dimethyl-5-methylene-heptanoyl-CoA. trans-2-Methyl-5-isopropylhexa-2,5-dienoyl-CoA + H2O <=> 3-Hydroxy-2,6-dimethyl-5-methylene-heptanoyl-CoA (R06412, EC 4.2.1.17). Catalysed by enoyl-CoA hydratase: NS506_07230, NS506_01422, NS506_05844, NS506_06680; 3-hydroxyacyl-CoA dehydrogenase / enoyl-CoA hydratase / 3-hydroxybutyryl-CoA epimerase: fadJ.
- Links (R)-(+)-Citronellal and Citronellate. (R)-(+)-Citronellal + NAD+ + H2O <=> Citronellate + NADH + H+ (R08087, EC 1.2.1.-). Catalysed by citronellol/citronellal dehydrogenase: NS506_00829.
- Links (S)-(-)-Citronellal and Citronellate. (S)-(-)-Citronellal + NAD+ + H2O <=> Citronellate + NADH + H+ (R08096, EC 1.2.1.-). Catalysed by citronellol/citronellal dehydrogenase: NS506_00829.
- Links beta-Citronellol and (R)-(+)-Citronellal. beta-Citronellol + NAD+ <=> (R)-(+)-Citronellal + NADH + H+ (R10125, EC 1.1.1.-). Catalysed by citronellol/citronellal dehydrogenase: NS506_00829.
- Links (-)-Citronellol and (S)-(-)-Citronellal. (-)-Citronellol + NAD+ <=> (S)-(-)-Citronellal + NADH + H+ (R10126, EC 1.1.1.-). Catalysed by citronellol/citronellal dehydrogenase: NS506_00829.
